DTTP biosynthesis in Fusarium oxysporum f. sp. raphani 54005

Class: Pyrimidine metabolism. Proteins placed by automatic annotation (unreviewed entries).

Member: thymidylate synthase (EC 2.1.1.45). Genes: FOQG_07306 (X0C6M5)
  dUMP + (6R)-5,10-methylene-5,6,7,8-tetrahydrofolate = 7,8-dihydrofolate + dTMP [RHEA:12104]
